# Phytohormone action > signalling peptides > CRP (cysteine-rich-peptide) category > GASA/GAST-peptide activity > GASA-precursor polypeptide

Organism: Ananas comosus
Source: MapMan bin assignment (PLAZA 5.0)

Genes assigned to this bin (18):
Aco027166, Aco015632, LOC109713100, Aco025093, LOC109723335, Aco025094, Aco015815, Aco011225, LOC109717734, Aco002373, LOC109728985, LOC109706527, Aco000979, Aco011224, Aco000098, LOC109706454, Aco000980, LOC109715025

Identifier: 11.10.2.1.1
Parent bin: Phytohormone action > signalling peptides > CRP (cysteine-rich-peptide) category > GASA/GAST-peptide activity
